Riboflavin metabolism in Algoriphagus marincola DSM 16067
Subsystem of EMBL GEMs Algoriphagus marincola DSM 16067, a genome-scale metabolic model of Algoriphagus marincola DSM 16067. It holds 3 reactions and 3 genes.
The model file names no subsystems; reactions are grouped by the subsystem or pathway that their identifiers have in BiGG, VMH, KEGG or MetaCyc, so a group may be only a fragment of its pathway.

1. ACP1 FMN (ACP1_FMN), EC 3.1.3.2
   FMN + H2O => Phosphate + Riboflavin  (cytosol)
   Genes: WP_026945029.1

2. GTP cyclohydrolase II (GTPCII)
   GTP + 3 H2O => Formate + 2 H+ + Diphosphate + 2 5 Diamino 6 hydroxy 4 5 phosphoribosylamino pyrimidine  (cytosol)
   Genes: WP_035482962.1

3. Diaminohydroxyphosphoribosylaminopyrimidine deaminase (DHPPDA)
   H+ + H2O + 2 5 Diamino 6 hydroxy 4 5 phosphoribosylamino pyrimidine => 5-Amino-6-(5'-phosphoribosylamino)uracil + Ammonium  (cytosol)
   Genes: WP_026946235.1

Genes: WP_026945029.1, WP_026946235.1, WP_035482962.1